D-Arginine and D-ornithine metabolism in Selenomonadaceae bacterium UBA2829 (metagenomic species pangenome msp_0994)
Subsystem of Gut microbiome atlas model msp_0994, a genome-scale metabolic model of Selenomonadaceae bacterium UBA2829 (metagenomic species pangenome msp_0994). It holds 3 reactions.
The model file names no subsystems; reactions are grouped by the subsystem or pathway that their identifiers have in BiGG, VMH, KEGG or MetaCyc, so a group may be only a fragment of its pathway.

reaction | equation | compartment | EC | gene rule | PMID
D-threo-2,4-diaminopentanoate:NADP+ oxidoreductase(phosphorylating) | H2O + NADP + 2,4-Diaminopentanoate <=> NADPH + NH3 + H+ + 2-Amino-4-oxopentanoate | cytosol | 1.2.1.12, 1.4.1.12 | - | -
D-Ornithine:2-oxoglutarate aminotransferase | D-Ornithine + 2-Oxo acid <=> H+ + 2-Oxo-5-aminovalerate + D-Amino acid | cytosol | 2.6.1.21 | - | -
D-Arginine:2-oxoglutarate aminotransferase | D-Arginine + 2-Oxo acid <=> H+ + 2-Oxo-5-guanidinopentanoate + D-Amino acid | cytosol | 2.6.1.21 | - | -